folate transformations II in Corynebacterium pseudopelargi
Subsystem of Corynebacterium-Pseudopelargi (paromita98/RECONSTRUCTION-OF-GENOME-SCALE-METABOLIC-MODEL), a genome-scale metabolic model of Corynebacterium pseudopelargi. It holds 16 reactions and 6 genes.

- Homocysteine + 5-Methyltetrahydrofolate -> L-Methionine + Tetrahydrofolate in the cytosol. 5-Methyltetrahydrofolate:L-homocysteine S-methyltransferase (EC 2.1.1.13), encoded by NZ_CP033898_1_1194821_1198399. KEGG R00946; MetaNetX MNXR101481.
- NAD + Tetrahydrofolate <-> H+ + NADH + Dihydrofolate in the cytosol. 5,6,7,8-Tetrahydrofolate:NAD+ oxidoreductase (EC 1.5.1.3, 1.5.1.4), encoded by NZ_CP033898_1_330476_332008. KEGG R00936; MetaNetX MNXR97402.
- NADP + Tetrahydrofolate <-> H+ + NADPH + Dihydrofolate in the cytosol. 5,6,7,8-Tetrahydrofolate:NADP+ oxidoreductase (EC 1.5.1.3, 1.5.1.4), encoded by NZ_CP033898_1_330476_332008. KEGG R00939; MetaNetX MNXR97401.
- NAD + Dihydrofolate <-> H+ + NADH + Folate in the cytosol. Dihydrofolate:NAD+ oxidoreductase (EC 1.5.1.3, 1.5.1.4), encoded by NZ_CP033898_1_330476_332008. KEGG R02235; MetaNetX MNXR97399.
- H+ + NADPH + Folate -> NADP + Dihydrofolate in the cytosol. Dihydrofolate:NADP+ oxidoreductase (EC 1.5.1.3, 1.5.1.4), encoded by NZ_CP033898_1_330476_332008. KEGG R02236; MetaNetX MNXR97400.
- 2 H+ + 2 NADPH + Folate -> 2 NADP + Tetrahydrofolate in the cytosol. 5,6,7,8-tetrahydrofolate:NADP+ oxidoreductase (EC 1.5.1.3, 1.5.1.4), encoded by NZ_CP033898_1_330476_332008. KEGG R00940; MetaNetX MNXR104810.
- ATP + Formate + Tetrahydrofolate -> Phosphate + ADP + 10-Formyltetrahydrofolate in the cytosol. Formate:tetrahydrofolate ligase (ADP-forming) (EC 6.3.4.3), encoded by NZ_CP033898_1_1203565_1205211. KEGG R00943; MetaNetX MNXR99672.
- H2O + 5-10-Methenyltetrahydrofolate <-> H+ + 10-Formyltetrahydrofolate in the cytosol. 5,10-Methenyltetrahydrofolate 5-hydrolase(decyclizing) (EC 3.5.4.9), encoded by NZ_CP033898_1_1885597_1884755. KEGG R01655; MetaNetX MNXR101748.
- H2O + Glycine + 5-10-Methylenetetrahydrofolate <-> L-Serine + Tetrahydrofolate in the cytosol. 5,10-Methylenetetrahydrofolate:glycine hydroxymethyltransferase (EC 2.1.2.1), encoded by NZ_CP033898_1_1576504_1575263. KEGG R00945; MetaNetX MNXR100142.
- L-Serine + H4MPT -> H2O + Glycine + 5,10-Methylenetetrahydromethanopterin in the cytosol. 5,10-methylenetetrahydromethanopterin:glycine hydroxymethyltransferase (EC 2.1.2.1), encoded by NZ_CP033898_1_1576504_1575263.
- 5-10-Methylenetetrahydrofolate + dUMP + FMNH2 <-> H+ + FMN + Tetrahydrofolate + dTMP in the cytosol. TMDSf (EC 2.1.1.45), encoded by NZ_CP033898_1_1682349_1683149.
- 2 H+ + 2 NADH + Folate -> 2 NAD + Tetrahydrofolate in the cytosol. 5,6,7,8-Tetrahydrofolate:NAD+ oxidoreductase (EC 1.5.1.3, 1.5.1.4), encoded by NZ_CP033898_1_330476_332008. KEGG R00937; MetaNetX MNXR104809.
- NADP + 5-10-Methylenetetrahydrofolate <-> NADPH + 5-10-Methenyltetrahydrofolate in the cytosol. 5,10-methylenetetrahydrofolate:NADP+ oxidoreductase (EC 1.5.1.5), encoded by NZ_CP033898_1_1885597_1884755. KEGG R01220; MetaNetX MNXR101749.
- 5-10-Methylenetetrahydrofolate + dUMP -> Dihydrofolate + dTMP in the cytosol. 5,10-Methylenetetrahydrofolate:dUMP C-methyltransferase (EC 2.1.1.45), encoded by NZ_CP033898_1_1682349_1683149. KEGG R02101; MetaNetX MNXR104889.
- ATP + 5-Formyltetrahydrofolate -> Phosphate + ADP + 5-10-Methenyltetrahydrofolate in the cytosol. 5-Formyltetrahydrofolate cyclo-ligase (ADP-forming) (EC 6.3.3.2), no gene assigned. KEGG R02301; MetaNetX MNXR99668.
- 5-Methyltetrahydropteroyltri-L-glutamate + Selenohomocysteine <-> Tetrahydropteroyltri-L-glutamate + Selenomethionine in the cytosol. 5-methyltetrahydropteroyltri-L-glutamate:L-selenohomocysteine Se-methyltransferase (EC 2.1.1.13), encoded by NZ_CP033898_1_1194821_1198399.